A KEGG organism pathway
Organism: Microbacterium wangchenii (Prokaryotes > Bacteria > Actinomycetota > Microbacterium)
Genes are placed on KEGG's reference pathway by orthology. The organism may not use every step.

[Genes]
- E4K62_05305: uracil-DNA glycosylase [K03648; EC 3.2.2.27]
- E4K62_05920: A/G-specific adenine glycosylase [K03575; EC 3.2.2.31]
- E4K62_18210: DNA-3-methyladenine glycosylase [K03652; EC 3.2.2.21]
- E4K62_04590: Fpg/Nei family DNA glycosylase [K10563; EC 3.2.2.23, 4.2.99.18]
- mutM (E4K62_10340): bifunctional DNA-formamidopyrimidine glycosylase/DNA-(apurinic or apyrimidinic site) lyase [K10563; EC 3.2.2.23, 4.2.99.18]
- E4K62_11675: Fpg/Nei family DNA glycosylase [K10563; EC 3.2.2.23, 4.2.99.18]
- E4K62_02390: Fpg/Nei family DNA glycosylase [K05522; EC 3.2.2.-, 4.2.99.18]
- E4K62_09920: Fpg/Nei family DNA glycosylase [K05522; EC 3.2.2.-, 4.2.99.18]
- E4K62_04145: DNA-3-methyladenine glycosylase 2 family protein [K13529; EC 3.2.2.21]
- E4K62_00835: DNA-3-methyladenine glycosylase I [K01246; EC 3.2.2.20]
- E4K62_06815: mismatch-specific DNA-glycosylase [K03649; EC 3.2.2.28]
- E4K62_04605: exodeoxyribonuclease III [K01142; EC 3.1.11.2]
- xth (E4K62_17765): exodeoxyribonuclease III [K01142; EC 3.1.11.2]
- polA (E4K62_08475): DNA polymerase I [K02335; EC 2.7.7.7]
- ligA (E4K62_10100): NAD-dependent DNA ligase LigA [K01972; EC 6.5.1.2]

This pathway is Base excision repair - Microbacterium wangchenii.
KEGG pathway mwa03410
Class: Genetic Information Processing > Replication and repair
